Pathway: Fructose and mannose metabolism - Legionella hackeliae
KEGG pathway lha00051
Organism: Legionella hackeliae (Prokaryotes > Bacteria > other Gammaproteobacteria > Legionella)
Projected from a reference pathway through KEGG orthologs, so not all of it need apply to this organism.
Class: Metabolism > Carbohydrate metabolism

GDP-Man biosynthesis, Fru-6P => GDP-Man (module M01000, complete in this genome):
(1) D-Fructose 6-phosphate <=> D-Mannose 6-phosphate. D-Mannose 6-phosphate <=> D-Fructose 6-phosphate (R00772, EC 5.3.1.8). Catalysed by mannose-1-phosphate guanylyltransferase / mannose-6-phosphate isomerase: xanB (LHA_1158).
(2) D-Mannose 6-phosphate <=> D-Mannose 1-phosphate (R01818, EC 5.4.2.8). Catalysed by phosphomannomutase / phosphoglucomutase: algC (LHA_1994), algC (LHA_0493).
(3) D-Mannose 1-phosphate => GDP-mannose. GTP + D-Mannose 1-phosphate <=> Diphosphate + GDP-mannose (R00885, EC 2.7.7.13). Catalysed by mannose-1-phosphate guanylyltransferase / mannose-6-phosphate isomerase: xanB.

Further reactions:
D-Fructose 6-phosphate => D-Fructose 1,6-bisphosphate. ATP + D-Fructose 6-phosphate <=> ADP + D-Fructose 1,6-bisphosphate (R00756, EC 2.7.1.11). Catalysed by ATP-dependent phosphofructokinase / diphosphate-dependent phosphofructokinase: LHA_0942.
D-Fructose 6-phosphate <=> D-Fructose 1,6-bisphosphate. Diphosphate + D-Fructose 6-phosphate <=> Orthophosphate + D-Fructose 1,6-bisphosphate (R00764, EC 2.7.1.90). Catalysed by ATP-dependent phosphofructokinase / diphosphate-dependent phosphofructokinase: LHA_0942.
D-Fructose 1,6-bisphosphate <=> D-Glyceraldehyde 3-phosphate. D-Fructose 1,6-bisphosphate <=> Glycerone phosphate + D-Glyceraldehyde 3-phosphate (R01068, EC 4.1.2.13). Catalysed by fructose-bisphosphate aldolase, class I: FBA (LHA_0577).
D-Glyceraldehyde 3-phosphate <=> Glycerone phosphate (R01015, EC 5.3.1.1). Catalysed by triosephosphate isomerase (TIM): tpi (LHA_2996).
D-Fructose 1-phosphate <=> Glycerone phosphate + D-Glyceraldehyde (R02568, EC 4.1.2.13). Catalysed by fructose-bisphosphate aldolase, class I: FBA.
L-Fucose => L-Fucono-1,5-lactone. L-Fucose + NAD+ <=> L-Fucono-1,5-lactone + NADH + H+ (R08926, EC 1.1.1.122). Catalysed by D-threo-aldose 1-dehydrogenase: LHA_3083.

Modules complete in this genome:
GDP-Man biosynthesis, Fru-6P => GDP-Man (M01000)
